Ascorbate and aldarate metabolism in Tsukamurella sputi
Subsystem of 2591848.3 (emmamglass/ProbioticsAndWomensHealth), a genome-scale metabolic model of Tsukamurella sputi. It holds 4 reactions and 4 genes.
The model file names no subsystems; reactions are grouped by the subsystem or pathway that their identifiers have in BiGG, VMH, KEGG or MetaCyc, so a group may be only a fragment of its pathway.
Identifiers like sld:T261_0279 are KEGG genes, often of other species, which seem to stand in for this genome's matching genes.

1. D-Glucuronolactone:NAD+ oxidoreductase, EC 1.2.1.3
   Glucurone + 2 H2O + NAD <-> D-Glucarate + NADH + 3 H+  (cytosol)
   Genes: sld:T261_0279

2. L-ascorbate 6-phosphate lactonase, EC 3.1.1.-
   L-Ascorbate 6-phosphate + H2O <-> 3-keto-L-gulonate-6-phosphate  (cytosol)
   Genes: chit:FW415_18370 or plh:VT85_18200

3. L-Gulono-1,4-Lactone:Oxygen 2-Oxidoreductase, EC 1.1.3.8
   L-Gulonolactone + O2 -> L-xylo-Hexulonolactone + H2O2  (cytosol)
   Genes: riv:Riv7116_6302

4. rxn00449, EC 1.1.3.8
   L-Ascorbate + H+ <-> L-xylo-Hexulonolactone  (cytosol)
   Genes: riv:Riv7116_6302

Genes: sld:T261_0279, chit:FW415_18370, plh:VT85_18200, riv:Riv7116_6302